Pathway: Arginine biosynthesis - Paenibacillus sabinae
KEGG pathway psab00220
Organism: Paenibacillus sabinae (Prokaryotes > Bacteria > Bacilli > Paenibacillus)
Projected from a reference pathway through KEGG orthologs, so not all of it need apply to this organism.
Class: Metabolism > Amino acid metabolism

Arginine biosynthesis, ornithine => arginine (module M00844, complete in this genome):
(1) Carbamoyl phosphate + L-Ornithine => L-Citrulline. Carbamoyl phosphate + L-Ornithine <=> Orthophosphate + L-Citrulline (R01398, EC 2.1.3.3). Catalysed by ornithine carbamoyltransferase: PSAB_11505, PSAB_22225.
(2) L-Citrulline + L-Aspartate => N-(L-Arginino)succinate. ATP + L-Citrulline + L-Aspartate <=> AMP + Diphosphate + N-(L-Arginino)succinate (R01954, EC 6.3.4.5). Catalysed by argininosuccinate synthase: PSAB_22220.
(3) N-(L-Arginino)succinate => L-Arginine + Fumarate. N-(L-Arginino)succinate <=> Fumarate + L-Arginine (R01086, EC 4.3.2.1). Catalysed by argininosuccinate lyase: PSAB_22215.

Arginine biosynthesis, glutamate => acetylcitrulline => arginine (module M00845, partly present):
(1) L-Glutamate => N-Acetyl-L-glutamate. Acetyl-CoA + L-Glutamate <=> CoA + N-Acetyl-L-glutamate (R00259, EC 2.3.1.1). Catalysed by amino-acid N-acetyltransferase: PSAB_17845; glutamate N-acetyltransferase / amino-acid N-acetyltransferase: PSAB_22245; N-acetylglutamate synthase: PSAB_01770.
(2) N-Acetyl-L-glutamate => N-Acetyl-L-glutamate 5-phosphate. ATP + N-Acetyl-L-glutamate <=> ADP + N-Acetyl-L-glutamate 5-phosphate (R02649, EC 2.7.2.8). Catalysed by acetylglutamate kinase: PSAB_22240.
(3) N-Acetyl-L-glutamate 5-phosphate => N-Acetyl-L-glutamate 5-semialdehyde. N-Acetyl-L-glutamate 5-semialdehyde + Orthophosphate + NADP+ <=> N-Acetyl-L-glutamate 5-phosphate + NADPH + H+ (R03443, EC 1.2.1.38). Catalysed by N-acetyl-gamma-glutamyl-phosphate reductase: argC (PSAB_22250).
(4) N-Acetyl-L-glutamate 5-semialdehyde => N-Acetylornithine. Reaction R02283. No gene is listed for this step.
(5) N-Acetylornithine + Carbamoyl phosphate => N-Acetyl-L-citrulline. Reaction R07245. No gene is listed for this step.
(6) N-Acetyl-L-citrulline => L-Citrulline. N-Acetyl-L-citrulline + H2O <=> Acetate + L-Citrulline (R09107, EC 3.5.1.16). Catalysed by acetylornithine deacetylase: PSAB_13670.
(7) L-Citrulline + L-Aspartate => N-(L-Arginino)succinate. Reaction R01954 (PSAB_22220), as in step 2 of module M00844.
(8) N-(L-Arginino)succinate => L-Arginine + Fumarate. Reaction R01086 (PSAB_22215), as in step 3 of module M00844.

Ornithine biosynthesis, glutamate => ornithine (module M00028, partly present):
(1) L-Glutamate => N-Acetyl-L-glutamate. Reaction R00259 (PSAB_17845, PSAB_22245, PSAB_01770), as in step 1 of module M00845.
(2) N-Acetyl-L-glutamate => N-Acetyl-L-glutamate 5-phosphate. Reaction R02649 (PSAB_22240), as in step 2 of module M00845.
(3) N-Acetyl-L-glutamate 5-phosphate => N-Acetyl-L-glutamate 5-semialdehyde. Reaction R03443 (argC), as in step 3 of module M00845.
(4) N-Acetyl-L-glutamate 5-semialdehyde => N-Acetylornithine. Reaction R02283. No gene is listed for this step.
(5) N-Acetylornithine => L-Ornithine. N-Acetylornithine + H2O <=> Acetate + L-Ornithine (R00669, EC 3.5.1.16). Catalysed by acetylornithine deacetylase: PSAB_13670. Alternatively: N-Acetylornithine + L-Glutamate <=> L-Ornithine + N-Acetyl-L-glutamate (R02282, EC 2.3.1.35). Catalysed by glutamate N-acetyltransferase / amino-acid N-acetyltransferase: PSAB_22245.

Ornithine-ammonia cycle (module M00978, partly present):
(1) Ammonia => L-Glutamine. ATP + L-Glutamate + Ammonia <=> ADP + Orthophosphate + L-Glutamine (R00253, EC 6.3.1.2). Catalysed by glutamine synthetase: PSAB_14080, PSAB_08210.
(2) L-Glutamine => Carbamoyl phosphate. 2 ATP + L-Glutamine + HCO3- + H2O <=> 2 ADP + Orthophosphate + L-Glutamate + Carbamoyl phosphate (R00575, EC 6.3.5.5). Catalysed by carbamoyl-phosphate synthase large subunit: PSAB_17260; carbamoyl-phosphate synthase small subunit: PSAB_17265.
(3) Carbamoyl phosphate => L-Citrulline. Reaction R01398 (PSAB_11505, PSAB_22225), as in step 1 of module M00844.
(4) L-Citrulline => N-(L-Arginino)succinate. Reaction R01954 (PSAB_22220), as in step 2 of module M00844.
(5) N-(L-Arginino)succinate => L-Arginine. Reaction R01086 (PSAB_22215), as in step 3 of module M00844.
(6) L-Arginine => CO2 + Ammonia. Reaction R13308. No gene is listed for this step.

Further reactions:
L-Glutamate <=> Ammonia. L-Glutamate + NAD+ + H2O <=> 2-Oxoglutarate + Ammonia + NADH + H+ (R00243, EC 1.4.1.2). Catalysed by glutamate dehydrogenase: PSAB_12720.
L-Glutamine => Ammonia. L-Glutamine + H2O <=> L-Glutamate + Ammonia (R00256, EC 3.5.1.2, 6.3.5.5). Catalysed by carbamoyl-phosphate synthase large subunit: PSAB_17260; carbamoyl-phosphate synthase small subunit: PSAB_17265; phosphoribosylformylglycinamidine synthase subunit PurQ / glutaminase: PSAB_03080.
2-Oxoglutarate => L-Glutamate. L-Aspartate + 2-Oxoglutarate <=> Oxaloacetate + L-Glutamate (R00355, EC 2.6.1.1). Catalysed by aspartate aminotransferase: PSAB_21165.

Modules complete in this genome:
Arginine biosynthesis, ornithine => arginine (M00844)
